# Cell cycle organisation > DNA replication > elongation > DNA-tracking platform > PCNA sliding clamp loader complex

Organism: Ceratophyllum demersum
Source: MapMan bin assignment (PLAZA 5.0)

Cell cycle organisation > DNA replication > elongation > DNA-tracking platform > PCNA sliding clamp loader complex > component RFC1 (1):
- CDE05G0645

Cell cycle organisation > DNA replication > elongation > DNA-tracking platform > PCNA sliding clamp loader complex > component RFC2 (2):
- CDE06G1381
- CDE08G1049

Cell cycle organisation > DNA replication > elongation > DNA-tracking platform > PCNA sliding clamp loader complex > component RFC3 (1):
- CDE07G1554

Cell cycle organisation > DNA replication > elongation > DNA-tracking platform > PCNA sliding clamp loader complex > component RFC4 (1):
- CDE07G1761

Cell cycle organisation > DNA replication > elongation > DNA-tracking platform > PCNA sliding clamp loader complex > component RFC5 (1):
CDE06G1142

Identifier: 13.2.3.4.2
Parent bin: Cell cycle organisation > DNA replication > elongation > DNA-tracking platform
Child terms with annotated genes: Cell cycle organisation > DNA replication > elongation > DNA-tracking platform > PCNA sliding clamp loader complex > component RFC1 (1); Cell cycle organisation > DNA replication > elongation > DNA-tracking platform > PCNA sliding clamp loader complex > component RFC2 (2); Cell cycle organisation > DNA replication > elongation > DNA-tracking platform > PCNA sliding clamp loader complex > component RFC3 (1); Cell cycle organisation > DNA replication > elongation > DNA-tracking platform > PCNA sliding clamp loader complex > component RFC4 (1); Cell cycle organisation > DNA replication > elongation > DNA-tracking platform > PCNA sliding clamp loader complex > component RFC5 (1)
